Organism: cyanobacterium endosymbiont of Rhopalodia gibberula, genome GCF_003574135.1 (Cyanobacteriota); 2 of 3 orthologous groups of one pathway present.

- ThrB, Homoserine kinase (COG0083; EC 2.7.1.39): RGRSB_RS01950 (WP_119259604.1, 304 aa)
  L-homoserine + ATP = O-phospho-L-homoserine + ADP + H(+)
- ThrC, Threonine synthase (COG0498; EC 4.2.3.1): RGRSB_RS00635 (WP_119259383.1, 430 aa), RGRSB_RS01230 (WP_119259486.1, 377 aa)
  O-phospho-L-homoserine + H2O = L-threonine + phosphate
Not found in this genome: SrkA (COG2334)

Pathway or system: Threonine biosynthesis.
